agtr2
Organism: Xenopus tropicalis

Ligands in cell-cell communication lists:
1. agt: listed by ConnectomeDB2025; inferred from the human pair; PMID 17138938, 21464395, 2775266, 37540598, 8185599
2. timp3: listed by ConnectomeDB2025; inferred from the human pair; PMID 18344519